Gut microbiome atlas model msp_0766: Thiamine metabolism
Organism: unclassified Oscillibacter (metagenomic species pangenome msp_0766)
10 reactions.
The model file names no subsystems; reactions are grouped by the subsystem or pathway that their identifiers have in BiGG, VMH, KEGG or MetaCyc, so a group may be only a fragment of its pathway.

1. 1-Deoxy-D-xylulose-5-phosphate pyruvate-lyase (carboxylating), EC 2.2.1.7
   Pyruvate + H+ + Glyceraldehyde3-phosphate -> CO2 + 1-deoxy-D-xylulose5-phosphate  (cytosol)

2. L-cysteine:[ThiI] sulfurtransferase, EC 2.8.1.7
   L-Cysteine + C15811 <-> L-Alanine + C15812  (cytosol)

3. Thiamin diphosphate phosphohydrolase, EC 3.6.1.15
   H2O + TPP -> Phosphate + H+ + Thiamine phosphate  (cytosol)

4. thiamin phosphatase, extracellular, EC 3.1.3.-, 3.1.3.2
   H2O + Thiamine phosphate -> Phosphate + H+ + Thiamin  (cytosol)

5. ATP:thiamin pyrophosphotransferase, EC 2.7.6.2
   ATP + Thiamin -> AMP + TPP  (cytosol)

6. ATP:thiamin pyrophosphotransferase, EC 2.7.4.15, 2.7.6.2
   ATP + TPP <-> ADP + Thiamin triphosphate  (cytosol)

7. Thiamin hydrolase, EC 3.5.99.2
   H2O + Thiamin -> H+ + Toxopyrimidine + 4-Methyl-5--2-hydroxyethyl-thiazole  (cytosol)

8. ATP:4-amino-5-hydroxymethyl-2-methylpyrimidine 5-phosphotransferase, EC 2.7.1.49
   ATP + Toxopyrimidine -> ADP + 4-Amino-5-phosphomethyl-2-methylpyrimidine  (cytosol)

9. ATP:4-amino-2-methyl-5-phosphomethylpyrimidine phosphotransferase, EC 2.7.4.7
   ATP + 4-Amino-5-phosphomethyl-2-methylpyrimidine <-> ADP + 4-Amino-2-methyl-5-diphosphomethylpyrimidine  (cytosol)

10. 2-Methyl-4-amino-5-hydroxymethylpyrimidine-diphosphate:4-methyl-5-, EC 2.5.1.3
   H+ + 4-Methyl-5--2-phosphoethyl-thiazole + 4-Amino-2-methyl-5-diphosphomethylpyrimidine <-> PPi + Thiamine phosphate  (cytosol)